Protein translocation > nucleus > nucleocytoplasmic transport > nuclear pore complex (NPC) > central subcomplex > nucleoporin (NUP62)
Zoysia japonica ssp. nagirizaki, MapMan bin assignment (PLAZA 5.0)

Identifier: 23.5.1.1.6.2
Parent bin: Protein translocation > nucleus > nucleocytoplasmic transport > nuclear pore complex (NPC) > central subcomplex

Genes assigned to this bin (2):
- Zjn_sc00040.1.g05920.1.am.mkhc
- Zjn_sc00009.1.g06020.1.am.mkhc
